LPS lipid A biosynthesis in Brucella anthropi ATCC 49188

Class: Bacterial outer membrane biogenesis. Proteins placed by automatic annotation (unreviewed entries).

Member: UDP-3-O-(3-hydroxymyristoyl)glucosamine N-acyltransferase (EC 2.3.1.191). Genes: lpxD (Oant_2037, A6X0J9)
  a UDP-3-O-[(3R)-3-hydroxyacyl]-alpha-D-glucosamine + a (3R)-hydroxyacyl-[ACP] = a UDP-2-N,3-O-bis[(3R)-3-hydroxyacyl]-alpha-D-glucosamine + holo-[ACP] + H(+) [RHEA:53836]
